# Nicotinate and nicotinamide metabolism - Ichthyobacterium seriolicida
KEGG pathway ise00760
Organism: Ichthyobacterium seriolicida (Prokaryotes > Bacteria > Bacteroidota > Ichthyobacterium)
Derived from the reference map by orthology, which does not show that the pathway is active here.
Class: Metabolism > Metabolism of cofactors and vitamins

NAD biosynthesis, aspartate => quinolinate => NAD (module M00115, complete in this genome)
Step 1: L-Aspartate => Iminoaspartate. L-Aspartate + Oxygen <=> Iminoaspartate + Hydrogen peroxide (R00481, EC 1.4.3.16). Catalysed by L-aspartate oxidase: JBKA6_1019.
Step 2: Iminoaspartate => Quinolinate. Quinolinate + 2 H2O + Orthophosphate <=> Iminoaspartate + Glycerone phosphate (R04292, EC 2.5.1.72). Catalysed by quinolinate synthase: JBKA6_1018.
Step 3: Quinolinate => Nicotinate D-ribonucleotide. Nicotinate D-ribonucleotide + Diphosphate + CO2 <=> Quinolinate + 5-Phospho-alpha-D-ribose 1-diphosphate (R03348, EC 2.4.2.19). Catalysed by nicotinate-nucleotide pyrophosphorylase (carboxylating): JBKA6_0599.
Step 4: Nicotinate D-ribonucleotide <=> Deamino-NAD+. ATP + Nicotinate D-ribonucleotide <=> Diphosphate + Deamino-NAD+ (R03005, EC 2.7.7.18). Catalysed by nicotinate-nucleotide adenylyltransferase: JBKA6_1171.
Step 5: Deamino-NAD+ => NAD+. ATP + Deamino-NAD+ + Ammonia <=> AMP + Diphosphate + NAD+ (R00189, EC 6.3.1.5). Catalysed by NAD+ synthase: JBKA6_0681.

Further reactions
- Nicotinate D-ribonucleotide => Nicotinate D-ribonucleoside. Nicotinate D-ribonucleotide + H2O <=> Nicotinate D-ribonucleoside + Orthophosphate (R03346, EC 3.1.3.5). Catalysed by 5'/3'-nucleotidase: JBKA6_0650.
- Nicotinamide D-ribonucleotide <=> NAD+. ATP + Nicotinamide D-ribonucleotide <=> Diphosphate + NAD+ (R00137, EC 2.7.7.18). Catalysed by nicotinate-nucleotide adenylyltransferase: JBKA6_1171.
- NAD+ => NADP+. ATP + NAD+ <=> ADP + NADP+ (R00104, EC 2.7.1.23). Catalysed by NAD+ kinase: JBKA6_0824.
- Nicotinamide D-ribonucleotide => Nicotinamide-beta-riboside. Nicotinamide D-ribonucleotide + H2O <=> Nicotinamide-beta-riboside + Orthophosphate (R02323, EC 3.1.3.5). Catalysed by 5'/3'-nucleotidase: JBKA6_0650.

Compounds on the reference map, across all species
NAD+; NADP+; Pyruvate; Succinate; L-Aspartate; Glycerone phosphate; Fumarate; Nicotinamide; Propanoate; Succinate semialdehyde; Nicotinate; 4-Aminobutanoate; Nicotinamide D-ribonucleotide; Nicotine; Deamino-NAD+; 2,3-Dimethylmaleate; 6-Hydroxynicotinate; (S)-6-Hydroxynicotine; 2,5-Dihydroxypyridine; Nicotinate D-ribonucleotide; 6-Hydroxypseudooxynicotine; Maleic acid; Maleamate; Methylitaconate; 1-Methylnicotinamide; 2-Methyleneglutarate; (R)-6-Hydroxynicotine; 2,6-Dihydroxypyridine; Nicotinamide-beta-riboside; 2,3,6-Trihydroxypyridine; (2R,3S)-2,3-Dimethylmalate; Quinolinate; 6-Oxo-1,4,5,6-tetrahydronicotinate; Nicotinurate; Iminoaspartate; Nicotinate D-ribonucleoside; N1-Methyl-2-pyridone-5-carboxamide; N1-Methyl-4-pyridone-5-carboxamide; 1-Methylpyrrolinium; 2,6-Dihydroxynicotinate; 2,6-Dihydroxypseudooxynicotine; 4-Methylaminobutyrate; 2,6-Dihydroxy-N-methylmyosmine; Blue pigment; 2-Formylglutarate; (R)-Nicotine; (S)-2-(Hydroxymethyl)glutarate; N-Formylmaleamic acid; 4-Oxo-1-(3-pyridyl)-1-butanone; 3-Succinoylpyridine; 6-Hydroxy-3-succinoylpyridine; Pseudooxynicotine; 3,3'-Bipyridine-2,2',5,5',6,6'-hexol; 5-(N-Methyl-4,5-dihydro-1H-pyrrol-2-yl)pyridin-2-ol; N-Methylmyosmine

Modules complete in this genome
- NAD biosynthesis, aspartate => quinolinate => NAD (M00115)

Related pathways
- Citrate cycle (TCA cycle); Alanine, aspartate and glutamate metabolism; Tryptophan metabolism; Pyruvate metabolism
